Pentose phosphate pathway in Bifidobacterium moukalabense DSM 27321

Class: Carbohydrate degradation. Proteins placed by automatic annotation (unreviewed entries).

Sub-pathway: D-ribose 5-phosphate from D-ribulose 5-phosphate (non-oxidative stage)
Step 1 of 1: ribose-5-phosphate isomerase (EC 5.3.1.6). Genes: rpiA (BMOU_1754, W4N776)
  aldehydo-D-ribose 5-phosphate = D-ribulose 5-phosphate [RHEA:14657]

Sub-pathway: D-glyceraldehyde 3-phosphate and beta-D-fructose 6-phosphate from D-ribose 5-phosphate and D-xylulose 5-phosphate (non-oxidative stage)
Step 2 of 3: transaldolase (EC 2.2.1.2). Genes: tal (BMOU_1043, W4NA49)
  D-sedoheptulose 7-phosphate + D-glyceraldehyde 3-phosphate = D-erythrose 4-phosphate + beta-D-fructose 6-phosphate [RHEA:17053]

Sub-pathway: D-ribulose 5-phosphate from D-glucose 6-phosphate (oxidative stage)
Step 1 of 3: glucose-6-phosphate dehydrogenase (NADP(+)) (EC 1.1.1.49); glucose-6-phosphate dehydrogenase [NAD(P)(+)] (EC 1.1.1.363). Genes: zwf (BMOU_1198, W4N9F1)
  D-glucose 6-phosphate + NADP(+) = 6-phospho-D-glucono-1,5-lactone + NADPH + H(+) [RHEA:15841]
Step 2 of 3: 6-phosphogluconolactonase (EC 3.1.1.31). Genes: pgl (BMOU_1196, W4N864)
  6-phospho-D-glucono-1,5-lactone + H2O = 6-phospho-D-gluconate + H(+) [RHEA:12556]
Step 3 of 3: phosphogluconate dehydrogenase (NADP(+)-dependent, decarboxylating) (EC 1.1.1.44). Genes: BMOU_1195 (W4N8A7)
  6-phospho-D-gluconate + NADP(+) = D-ribulose 5-phosphate + CO2 + NADPH [RHEA:10116]
